Organism: Xiphophorus maculatus. Proteins placed by automatic annotation (unreviewed entries).

Sub-pathway: acetoacetate from (S)-3-hydroxy-3-methylglutaryl-CoA
Step 1 of 1: hydroxymethylglutaryl-CoA lyase (EC 4.1.3.4). Genes: ENSXMAG00000010176.2 (M4A6W2), ENSXMAG00000019047.2 (M4AX94)
  (3S)-3-hydroxy-3-methylglutaryl-CoA = acetoacetate + acetyl-CoA [RHEA:24404]

Pathway: (S)-3-hydroxy-3-methylglutaryl-CoA degradation (metabolic intermediate metabolism) in Xiphophorus maculatus.
